2711221.3 (emmamglass/ProbioticsAndWomensHealth): Benzoate degradation
Organism: Vibrio ziniensis
15 reactions and 22 genes.
The model file names no subsystems; reactions are grouped by the subsystem or pathway that their identifiers have in BiGG, VMH, KEGG or MetaCyc, so a group may be only a fragment of its pathway.
Gene identifiers with a prefix, such as vna:PN96_22120, appear to be sequence matches in KEGG and can belong to other species.

- 4-Carboxymuconolactone + H+ -> 3-oxoadipate-enol-lactone + CO2 in the cytosol. 4-Carboxymuconolactone carboxy-lyase (EC 4.1.1.44), encoded by vna:PN96_22120 or vna:PN96_22100 or vbc:C5Q97_18630 or htr:EPV75_04080.
- 3-oxoadipate-enol-lactone + H2O <-> 3-Oxoadipate + H+ in the cytosol. 4-Carboxymethylbut-3-en-4-olide enol-lactonohydrolase (EC 3.1.1.24), encoded by pfw:PF1751_v1c40320 or otk:C6570_04000.
- Parapyruvate <-> 2 Pyruvate in the cytosol. 4-Hydroxy-4-Methyl-2-Oxoglutarate Pyruvate-Lyase (Pyruvate-Forming) (EC 4.1.3.17), encoded by nml:Namu_3330 or vfl:AL536_10295.
- 4-Carboxy-4-hydroxy-2-oxoadipate <-> Pyruvate + Oxaloacetate in the cytosol. 4-Carboxy-4-Hydroxy-2-Oxoadipate Oxaloacetate-Lyase (Pyruvate-Forming) (EC 4.1.3.17), encoded by nml:Namu_3330 or vfl:AL536_10295.
- cis,cis-Muconate + H+ <-> (+)-Muconolactone in the cytosol. 2,5-Dihydro-5-oxofuran-2-acetate lyase (decyclizing) (EC 5.5.1.1), encoded by apb:SAR116_1527.
- 3-Hydroxypimelyl-CoA + NAD <-> 3-Ketopimelyl-CoA + NADH + H+ in the cytosol. 3-hydroxypimeloyl-CoA:NAD+ oxidoreductase (EC 1.1.1.259), encoded by vfl:AL536_20400 or vfl:AL536_15880.
- 3-Ketopimelyl-CoA + CoA <-> Glutaryl-CoA + Acetyl-CoA in the cytosol. dicarboxylate 3oxoacyl-coa thiolase (c7:0) (EC 2.3.1.-), encoded by vfl:AL536_20395 or vfl:AL536_15885 or bgj:AWC36_10230.
- 4-Carboxy-4-hydroxy-2-oxoadipate <-> 4-Oxalomesaconate + H2O in the cytosol. 2-Hydroxy-4-oxobutane-1,2,4-tricarboxylate 2,3-hydro-lyase (EC 4.2.1.83), encoded by vfl:AL536_10290.
- 4-Oxalomesaconate <-> 4-Carboxy-2-hydroxyhexa-2,4-dienedioate in the cytosol. rxn07630 (EC 5.3.3.10), encoded by vfl:AL536_10300.
- 2-Pyrone-4,6-dicarboxylate + H2O <-> 4-Carboxy-2-hydroxyhexa-2,4-dienedioate + H+ in the cytosol. 2-Pyrone-4,6-dicarboxylate lactonohydrolase (EC 3.1.1.57), encoded by vfl:AL536_10305.
- 2-Hydroxy-2-hydropyrone-4,6-dicarboxylate + NADP <-> NADPH + H+ + 2-Pyrone-4,6-dicarboxylate in the cytosol. 4-Carboxy-2-Hydroxymuconate Semialdehyde Hemiacetal:Nadp+ 2-Oxidoreductase (EC 1.1.1.312, 1.2.1.45), encoded by vfl:AL536_10275.
- 2-Hydroxy-2-hydropyrone-4,6-dicarboxylate + NAD <-> NADH + H+ + 2-Pyrone-4,6-dicarboxylate in the cytosol. 2-Hydroxy-2-hydropyrone-4,6-dicarboxylate:NAD+ 6-oxidoreductase (EC 1.1.1.312, 1.2.1.45), encoded by vfl:AL536_10275.
- 4-Carboxymuconolactone -> 3-Carboxy-cis,cis-muconate + H+ in the cytosol. 2-Carboxy-2,5-dihydro-5-oxofuran-2-acetate lyase (decyclizing) (EC 5.5.1.2), encoded by pgb:H744_1c1355.
- NADPH + O2 + H+ + 4-Hydroxybenzoate -> H2O + NADP + Protocatechuate in the cytosol. 4-Hydroxybenzoate,Nadph:Oxygen Oxidoreductase (3-Hydroxylating) (EC 1.14.13.2, 1.14.13.33), encoded by vfl:AL536_10250.
- O2 + Protocatechuate -> 4-Carboxy-2-hydroxymuconate semialdehyde + H+ in the cytosol. Protocatechuate:oxygen 4,5-oxidoreductase (decyclizing) (EC 1.13.11.8), encoded by vfl:AL536_10315 or vfl:AL536_10310.